# Arginine and proline metabolism - Yersinia pestis CO92 (biovar Orientalis)
KEGG pathway ype00330
Organism: Yersinia pestis CO92 (biovar Orientalis) (Prokaryotes > Bacteria > Enterobacteria > Yersinia)
Genes are placed on KEGG's reference pathway by orthology. The organism may not use every step.
Class: Metabolism > Amino acid metabolism

Arginine succinyltransferase pathway, arginine => glutamate (module M00879, complete in this genome):
Step 1: L-Arginine => N2-Succinyl-L-arginine. Succinyl-CoA + L-Arginine <=> CoA + N2-Succinyl-L-arginine (R00832, EC 2.3.1.109). Catalysed by arginine N-succinyltransferase: astA (YPO1963).
Step 2: N2-Succinyl-L-arginine => N2-Succinyl-L-ornithine. N2-Succinyl-L-arginine + 2 H2O <=> N2-Succinyl-L-ornithine + CO2 + 2 Ammonia (R04189, EC 3.5.3.23). Catalysed by succinylarginine dihydrolase: astB (YPO1965).
Step 3: N2-Succinyl-L-ornithine => N-Succinyl-L-glutamate 5-semialdehyde. N2-Succinyl-L-ornithine + 2-Oxoglutarate <=> N-Succinyl-L-glutamate 5-semialdehyde + L-Glutamate (R04217, EC 2.6.1.81). Catalysed by succinylornithine aminotransferase: argM (YPO1962).
Step 4: N-Succinyl-L-glutamate 5-semialdehyde => N-Succinyl-L-glutamate. N-Succinyl-L-glutamate 5-semialdehyde + NAD+ + H2O <=> N-Succinyl-L-glutamate + NADH + H+ (R05049, EC 1.2.1.71). Catalysed by succinylglutamic semialdehyde dehydrogenase: astD (YPO1964).
Step 5: N-Succinyl-L-glutamate => L-Glutamate. N-Succinyl-L-glutamate + H2O <=> L-Glutamate + Succinate (R00411, EC 3.5.1.96). Catalysed by succinylglutamate desuccinylase: astE (YPO1966).

Proline biosynthesis, glutamate => proline (module M00015, complete in this genome):
Step 1: L-Glutamate => L-Glutamyl 5-phosphate. ATP + L-Glutamate <=> ADP + L-Glutamyl 5-phosphate (R00239, EC 2.7.2.11). Catalysed by glutamate 5-kinase: proB (YPO3222).
Step 2: L-Glutamyl 5-phosphate => L-Glutamate 5-semialdehyde. L-Glutamate 5-semialdehyde + Orthophosphate + NADP+ <=> L-Glutamyl 5-phosphate + NADPH + H+ (R03313, EC 1.2.1.41). Catalysed by glutamate-5-semialdehyde dehydrogenase: proA (YPO3221).
Step 3: L-Glutamate 5-semialdehyde <=> (S)-1-Pyrroline-5-carboxylate. L-Glutamate 5-semialdehyde <=> (S)-1-Pyrroline-5-carboxylate + H2O (R03314). Non-enzymatic.
Step 4: (S)-1-Pyrroline-5-carboxylate <=> L-Proline. L-Proline + NADP+ <=> (S)-1-Pyrroline-5-carboxylate + NADPH + H+ (R01251, EC 1.5.1.2). Catalysed by pyrroline-5-carboxylate reductase: proC (YPO0942).

Proline degradation, proline => glutamate (module M00970, complete in this genome):
Step 1: L-Proline => (S)-1-Pyrroline-5-carboxylate. L-Proline + Quinone <=> (S)-1-Pyrroline-5-carboxylate + Hydroquinone (R01253, EC 1.5.5.2). Catalysed by RHH-type transcriptional regulator, proline utilization regulon repressor / proline dehydrogenase / delta 1-pyrroline-5-carboxylate dehydrogenase: poaA (YPO1851).
Step 2: (S)-1-Pyrroline-5-carboxylate <=> L-Glutamate 5-semialdehyde. L-Glutamate 5-semialdehyde <=> (S)-1-Pyrroline-5-carboxylate + H2O (R03314). Non-enzymatic.
Step 3: L-Glutamate 5-semialdehyde => L-Glutamate. L-Glutamate 5-semialdehyde + NADP+ + H2O <=> L-Glutamate + NADPH + H+ (R13148, EC 1.2.1.88). Catalysed by RHH-type transcriptional regulator, proline utilization regulon repressor / proline dehydrogenase / delta 1-pyrroline-5-carboxylate dehydrogenase: poaA.

Polyamine biosynthesis, arginine => agmatine => putrescine => spermidine (module M00133, partly present):
Step 1: L-Arginine => Agmatine. L-Arginine <=> Agmatine + CO2 (R00566, EC 4.1.1.19). Catalysed by arginine decarboxylase: YPO1201; arginine decarboxylase: speA (YPO0929).
Step 2: Agmatine => Putrescine. Reaction R01157. No gene is listed for this step.
Step 3: New starting compound: S-Adenosyl-L-methionine => S-Adenosylmethioninamine. S-Adenosyl-L-methionine + H+ <=> S-Adenosylmethioninamine + CO2 (R00178, EC 4.1.1.50). Catalysed by S-adenosylmethionine decarboxylase: speD (YPO3412).
Step 4: S-Adenosylmethioninamine + Putrescine => Spermidine. S-Adenosylmethioninamine + Putrescine <=> 5'-Methylthioadenosine + Spermidine (R01920, EC 2.5.1.16). Catalysed by spermidine synthase: speE (YPO3411).

Further reactions:
(S)-1-Pyrroline-5-carboxylate <=> L-Proline. L-Proline + NAD+ <=> (S)-1-Pyrroline-5-carboxylate + NADH + H+ (R01248, EC 1.5.1.2). Catalysed by pyrroline-5-carboxylate reductase: proC.
L-Ornithine => Putrescine. L-Ornithine <=> Putrescine + CO2 (R00670, EC 4.1.1.17). Catalysed by ornithine decarboxylase: speC (YPO0960).
Agmatine => N-Carbamoylputrescine. Agmatine + H2O <=> N-Carbamoylputrescine + Ammonia (R01416, EC 3.5.3.12). Catalysed by agmatine deiminase: YPO0939.
N-Carbamoylputrescine => Putrescine. N-Carbamoylputrescine + H2O <=> Putrescine + CO2 + Ammonia (R01152, EC 3.5.1.53). Catalysed by N-carbamoylputrescine amidase: YPO0938.
Putrescine => N-Acetylputrescine. Acetyl-CoA + Putrescine <=> CoA + N-Acetylputrescine (R01154, EC 2.3.1.57). Catalysed by diamine N-acetyltransferase: speG (YPO2830).
Creatinine => N-Methylhydantoin. Creatinine + H2O <=> N-Methylhydantoin + Ammonia (R02922, EC 3.5.4.21). Catalysed by cytosine/creatinine deaminase: codA (YPO0162).
L-Glutamate 5-semialdehyde => L-Glutamate. L-Glutamate 5-semialdehyde + NAD+ + H2O <=> L-Glutamate + NADH + H+ (R00245, EC 1.2.1.88). Catalysed by RHH-type transcriptional regulator, proline utilization regulon repressor / proline dehydrogenase / delta 1-pyrroline-5-carboxylate dehydrogenase: poaA.
(S)-1-Pyrroline-5-carboxylate => L-Glutamate. (S)-1-Pyrroline-5-carboxylate + NAD+ + 2 H2O <=> L-Glutamate + NADH + H+ (R00707, EC 1.2.1.88). Catalysed by RHH-type transcriptional regulator, proline utilization regulon repressor / proline dehydrogenase / delta 1-pyrroline-5-carboxylate dehydrogenase: poaA.
L-1-Pyrroline-3-hydroxy-5-carboxylate => Hydroxyproline. Hydroxyproline + NAD+ <=> L-1-Pyrroline-3-hydroxy-5-carboxylate + NADH + H+ (R03291, EC 1.5.1.2). Catalysed by pyrroline-5-carboxylate reductase: proC.
L-1-Pyrroline-3-hydroxy-5-carboxylate => Hydroxyproline. Hydroxyproline + NADP+ <=> L-1-Pyrroline-3-hydroxy-5-carboxylate + NADPH + H+ (R03293, EC 1.5.1.2). Catalysed by pyrroline-5-carboxylate reductase: proC.
L-4-Hydroxyglutamate semialdehyde => L-erythro-4-Hydroxyglutamate. L-erythro-4-Hydroxyglutamate + NADH + H+ <=> L-4-Hydroxyglutamate semialdehyde + NAD+ + H2O (R05051, EC 1.2.1.88). Catalysed by RHH-type transcriptional regulator, proline utilization regulon repressor / proline dehydrogenase / delta 1-pyrroline-5-carboxylate dehydrogenase: poaA.
L-erythro-4-Hydroxyglutamate => (4R)-4-Hydroxy-2-oxoglutarate. L-erythro-4-Hydroxyglutamate + 2-Oxoglutarate <=> (4R)-4-Hydroxy-2-oxoglutarate + L-Glutamate (R05052, EC 2.6.1.1). Catalysed by aspartate aminotransferase: aspC (YPO1410).
L-1-Pyrroline-3-hydroxy-5-carboxylate => L-erythro-4-Hydroxyglutamate. L-1-Pyrroline-3-hydroxy-5-carboxylate + NAD+ + 2 H2O <=> L-erythro-4-Hydroxyglutamate + NADH + H+ (R04444, EC 1.2.1.88). Catalysed by RHH-type transcriptional regulator, proline utilization regulon repressor / proline dehydrogenase / delta 1-pyrroline-5-carboxylate dehydrogenase: poaA.
L-1-Pyrroline-3-hydroxy-5-carboxylate => L-erythro-4-Hydroxyglutamate. L-1-Pyrroline-3-hydroxy-5-carboxylate + NADP+ + 2 H2O <=> L-erythro-4-Hydroxyglutamate + NADPH + H+ (R04445, EC 1.2.1.88). Catalysed by RHH-type transcriptional regulator, proline utilization regulon repressor / proline dehydrogenase / delta 1-pyrroline-5-carboxylate dehydrogenase: poaA.
Peptide => L-Proline. Peptide + H2O <=> L-Proline + Peptide (R00135, EC 3.4.11.5). Catalysed by proline iminopeptidase: pip (YPO1781).

Compounds on the reference map, across all species:
Peptide; S-Adenosyl-L-methionine; Pyruvate; L-Glutamate; Glyoxylate; L-Arginine; L-Ornithine; Urea; Putrescine; L-Proline; Agmatine; Sarcosine; p-Coumaroyl-CoA; Creatine; Spermidine; 4-Aminobutanoate; Feruloyl-CoA; 5-Aminopentanoate; N-Carbamoylputrescine; L-Aspartate 4-semialdehyde; Nitric oxide; 4-Aminobutyraldehyde; Guanidinoacetate; Spermine; D-Proline; Creatinine; Homocarnosine; 1,3-Diaminopropane; 4-Guanidinobutanoate; N-Carbamoylsarcosine; 5-Amino-2-oxopentanoic acid; S-Adenosylmethioninamine; Hydroxyproline; L-Glutamate 5-semialdehyde; N-Acetyl-L-glutamate 5-semialdehyde; Nopaline; Phosphocreatine; N-Methylhydantoin; 4-Guanidinobutanal; N-Acetylputrescine; 4-Acetamidobutanoate; 4-Guanidinobutanamide; Phosphoguanidinoacetate; L-Glutamyl 5-phosphate; N2-Succinyl-L-arginine; Norspermidine; N2-Succinyl-L-ornithine; 1-Pyrroline-2-carboxylate; 5-Guanidino-2-oxopentanoate; (S)-1-Pyrroline-5-carboxylate; Octopine; L-1-Pyrroline-3-hydroxy-5-carboxylate; trans-3-Hydroxy-L-proline; N-Succinyl-L-glutamate; N-Succinyl-L-glutamate 5-semialdehyde; N(omega)-Hydroxyarginine; N4-Acetylaminobutanal; L-4-Hydroxyglutamate semialdehyde; L-Arginine phosphate; (4R)-4-Hydroxy-2-oxoglutarate; L-erythro-4-Hydroxyglutamate; Feruloylputrescine; gamma-L-Glutamylputrescine; gamma-Glutamyl-gamma-aminobutyraldehyde; 4-(L-gamma-Glutamylamino)butanoate; Carboxyspermidine; Carboxynorspermidine; p-Coumaroylputrescine; cis-3-Hydroxy-L-proline

Modules complete in this genome:
Proline biosynthesis, glutamate => proline (M00015)
Arginine succinyltransferase pathway, arginine => glutamate (M00879)
Proline degradation, proline => glutamate (M00970)

Related pathways:
Citrate cycle (TCA cycle); Arginine biosynthesis; Alanine, aspartate and glutamate metabolism; Glycine, serine and threonine metabolism; Cysteine and methionine metabolism; Lysine degradation; beta-Alanine metabolism; D-Amino acid metabolism; Glutathione metabolism; Glyoxylate and dicarboxylate metabolism; Butanoate metabolism; Pantothenate and CoA biosynthesis
